Pathway: Neomycin, kanamycin and gentamicin biosynthesis - Agelaius tricolor (tricolored blackbird)
KEGG pathway atrc00524
Organism: Agelaius tricolor (tricolored blackbird) (Eukaryotes > Animals > Birds > Passeriformes)
Genes are placed on KEGG's reference pathway by orthology. The organism may not use every step.
Only part of this genome's gene assignments is listed here.
Class: Metabolism > Biosynthesis of other secondary metabolites

Reactions:
* D-Glucose => D-Glucose 6-phosphate. ATP + D-Glucose <=> ADP + D-Glucose 6-phosphate (R00299, EC 2.7.1.2). Catalysed by glucokinase: GCK (139585218).
